Putrescine biosynthesis via agmatine pathway in Pseudomonas poae

Class: Amine and polyamine biosynthesis. Proteins placed by automatic annotation (unreviewed entries).

Sub-pathway: N-carbamoylputrescine from agmatine
Step 1 of 1: agmatine deiminase (EC 3.5.3.12). Genes: aguA (CQZ99_16120, A0A2S9ELC7)
  agmatine + H2O = N-carbamoylputrescine + NH4(+) [RHEA:18037]
